Pathway: Linoleic acid metabolism - Takifugu flavidus (sansaifugu)
KEGG pathway tfs00591
Organism: Takifugu flavidus (sansaifugu) (Eukaryotes > Animals > Fishes > other Teleostei)
Projected from a reference pathway through KEGG orthologs, so not all of it need apply to this organism.
Class: Metabolism > Lipid metabolism

Reactions
  Phosphatidylcholine => Linoleate. Phosphatidylcholine + H2O <=> 1-Acyl-sn-glycero-3-phosphocholine + Linoleate (R07064, EC 3.1.1.4). Catalysed by secretory phospholipase A2: pla2g10 (130514997), 130517184, pla2g3 (130517617), pla2g1b (130526068), pla2g12a (130527756), 130527917, pla2g12b (130533593), proca1 (130534821); phospholipase B1, membrane-associated: si:dkey-177p2.18 (130516081), 130516497, plb1 (130540069); cytosolic phospholipase A2: 130515138, 130515176, 130520709, pla2g4ab (130528700); calcium-independent phospholipase A2: pla2g6 (130526776); HRAS-like suppressor 3: plaat1l (130523416), 130531863, 130531864.
  Linoleate => 9(10)-EpOME. Linoleate + Oxygen + NADPH + H+ <=> 9(10)-EpOME + NADP+ + H2O (R07055, EC 1.14.14.1). Catalysed by cytochrome P450 family 2 subfamily J: 130529142; cytochrome P450 family 3 subfamily A: 130526852, 130530109, 130530550, 130533604, 130533819.
  Linoleate => 12(13)-EpOME. Linoleate + Oxygen + NADPH + H+ <=> 12(13)-EpOME + NADP+ + H2O (R07056, EC 1.14.14.1). Catalysed by cytochrome P450 family 2 subfamily J: 130529142; cytochrome P450 family 3 subfamily A: 130526852, 130530109, 130530550, 130533604, 130533819.
